Organism: Rattus norvegicus (translated from human by orthology)

Regulation collected from pathway and interaction resources:
Binding partners, no direction known: A0A8I5ZSP3 [SPIKE; PMID 20936779]; Clps [HINT, HPRD, SPIKE; PMID 11278590, 1522902, 8479519, 9240923, 16189514]

Target: A6JI64
Identifier: A6JI64